Malonyl-CoA biosynthesis in Streptomyces caelestis

Class: Lipid metabolism. Proteins placed by automatic annotation (unreviewed entries).

Sub-pathway: malonyl-CoA from acetyl-CoA
Step 1 of 1: acetyl-CoA carboxytransferase (EC 2.1.3.15). Genes: HDA41_002530 (A0A7W9H386)
  N(6)-carboxybiotinyl-L-lysyl-[protein] + acetyl-CoA = N(6)-biotinyl-L-lysyl-[protein] + malonyl-CoA [RHEA:54728]
